Organism: Sorghum bicolor
Source: MapMan bin assignment (PLAZA 5.0)

Component STN1 (1):
LOC8080782

Component TEN1 (1):
LOC8086430

Component CTC1 (1):
LOC8065386

MapMan bin: Cell cycle organisation > DNA replication > telomere replication > telomere integrity maintenance complex
Identifier: 13.2.5.2
Parent bin: Cell cycle organisation > DNA replication > telomere replication
Child terms with annotated genes: Cell cycle organisation > DNA replication > telomere replication > telomere integrity maintenance complex > component STN1 (1); Cell cycle organisation > DNA replication > telomere replication > telomere integrity maintenance complex > component TEN1 (1); Cell cycle organisation > DNA replication > telomere replication > telomere integrity maintenance complex > component CTC1 (1)
